EMBL GEMs Oscillatoria acuminata PCC 6304: Histidine metabolism
Organism: Oscillatoria acuminata PCC 6304
10 reactions and 9 genes.
The model file names no subsystems; reactions are grouped by the subsystem or pathway that their identifiers have in BiGG, VMH, KEGG or MetaCyc, so a group may be only a fragment of its pathway.

reaction | equation | compartment | EC | gene rule | PMID
Phosphoribosylpyrophosphate synthetase | ATP + Alpha-D-Ribose 5-phosphate ⇌ AMP + H+ + 5-Phospho-alpha-D-ribose 1-diphosphate | cytosol | 2.7.6.1 | WP_015148128.1 | -
ATP phosphoribosyltransferase | ATP + 5-Phospho-alpha-D-ribose 1-diphosphate → Diphosphate + 1-(5-Phosphoribosyl)-ATP | cytosol | 2.4.2.17 | WP_015149748.1 | -
Phosphoribosyl-ATP pyrophosphatase | H2O + 1-(5-Phosphoribosyl)-ATP → H+ + Diphosphate + 1-(5-Phosphoribosyl)-AMP | cytosol | 3.6.1.31 | WP_044195348.1 | -
Phosphoribosyl-AMP cyclohydrolase | H2O + 1-(5-Phosphoribosyl)-AMP → 1-(5-Phosphoribosyl)-5-[(5-phosphoribosylamino)methylideneamino]imidazole-4-carboxamide | cytosol | 3.5.4.19 | WP_044195348.1 | -
1-(5-phosphoribosyl)-5-[(5-phosphoribosylamino)methylideneamino)imidazole-4-carboxamide isomerase | 1-(5-Phosphoribosyl)-5-[(5-phosphoribosylamino)methylideneamino]imidazole-4-carboxamide ⇌ 5-[(5-phospho-1-deoxyribulos-1-ylamino)methylideneamino]-1-(5-phosphoribosyl)imidazole-4-carboxamide | cytosol | 5.3.1.16 | WP_015150578.1 | -
Imidazole-glycerol-3-phosphate synthase | L-Glutamine + 5-[(5-phospho-1-deoxyribulos-1-ylamino)methylideneamino]-1-(5-phosphoribosyl)imidazole-4-carboxamide → 5-Amino-1-(5-Phospho-D-ribosyl)imidazole-4-carboxamide + D-erythro-1-(Imidazol-4-yl)glycerol 3-phosphate + L-Glutamate + H+ | cytosol | 4.1.3.- | WP_015149525.1 or WP_015151696.1 | -
Imidazoleglycerol-phosphate dehydratase | D-erythro-1-(Imidazol-4-yl)glycerol 3-phosphate → H2O + 3-(Imidazol-4-yl)-2-oxopropyl phosphate | cytosol | 4.2.1.19 | WP_015150862.1 | -
Histidinol-phosphate transaminase | L-Glutamate + 3-(Imidazol-4-yl)-2-oxopropyl phosphate → 2-Oxoglutarate + L-Histidinol phosphate | cytosol | 2.6.1.9 | WP_015151061.1 | -
Histidinol-phosphatase | H2O + L-Histidinol phosphate → L-Histidinol + Phosphate | cytosol | 3.1.3.15 | - | -
Histidinol dehydrogenase | H2O + L-Histidinol + 2 NAD+ → 3 H+ + L-Histidine + 2 NADH | cytosol | 1.1.1.23 | WP_015151996.1 | -

Genes: WP_015149748.1, WP_015151996.1, WP_015151061.1, WP_015149525.1, WP_015151696.1, WP_015150862.1, WP_044195348.1, WP_015150578.1, WP_015148128.1